Strigolactone-mediated axillary bud dormancy and suppression of tillering

Organism: Lolium perenne
Source: Plant Reactome R-LPR-9924511; GO: gravitropism (GO:0009630)

Inferred computationally, by protein orthology, from the curated rice pathway; names of forms and residue numbers follow that pathway's proteins.

Parent pathway: Shoot gravitropism: development, growth, and architecture of shoot in response to gravity

Steps (the source gives no order; links and order are inferred where one step's product is used by another):

Step 1. Expression of OsTB1
Outputs: KYUSg_chr4.13121
Location: nucleoplasm
Activators (+): LOC127316845
Follows, from another pathway: Strigolactone signaling
Leads to: step 5, step 2

Step 2. HOX12/OsGT1 transcription in seedling
Outputs: Homologues of HOX12/ OsGT1
Location: nucleoplasm
Activators (+): KYUSg_chr4.13121
Where:
  Homologues of HOX12/ OsGT1 = any of HOX12/ OsGT1 (LOC127297131), HOX12/ OsGT1 (LOC127297137), HOX12/ OsGT1 (KYUSg_chr4.50408), HOX12/ OsGT1 (LOC127297134)
Leads to: step 3

Step 3. Expression of EUI1
Outputs: CYP714D1/EUI1 (LOC127318782)
Location: endoplasmic reticulum membrane
Activators (+): Homologues of HOX12/ OsGT1 [nucleoplasm]
Leads to: step 4

Step 4. deactivation (epoxydation) of GA4 by EUI1
GA4 [cytosol] -> 16alpha,17-epoxy GA4
Catalyst: CYP714D1/EUI1 (LOC127318782) [endoplasmic reticulum membrane], monooxygenase activity
Where:
  GA4 = gibberellin A4

Step 5. OsMADS57-OsTB1 dimer formation
OsMADS57 (KYUSg_chr6.9733) + KYUSg_chr4.13121 -> OsMADS57-OsTB1
Location: nucleoplasm
Where:
  OsMADS57-OsTB1 = complex of OsMADS57 (KYUSg_chr6.9733), KYUSg_chr4.13121

Step 6. Transcription of DWARF 14 (D14)
Outputs: Homologues of DWARF14 (D14)
Location: nucleoplasm
Negative regulators: OsMADS57 (KYUSg_chr6.9733)
Where:
  Homologues of DWARF14 (D14) = any of KYUSg_chr4.46507, KYUSg_chr4.54947, LOC127349336, LOC139830257, LOC139829741

Step 7. Expression of DWARF3
Outputs: LOC127311229
Location: nucleoplasm
Leads on, in another pathway, to: DWARF3 (D3) [nucleoplasm]->D53/D3 complex [nucleoplasm] (in Strigolactone signaling)

Step 8. Positive regulation of ABA biosynthesis enzyme NCED1
Outputs: NCED1 (LOC127306520)
Location: plastid

Genes (15): KYUSg_chr4.13121, KYUSg_chr4.46507, KYUSg_chr4.50408, KYUSg_chr4.54947, KYUSg_chr6.9733, LOC127297131, LOC127297134, LOC127297137, LOC127306520, LOC127311229, LOC127316845, LOC127318782, LOC127349336, LOC139829741, LOC139830257